Organism: Gilliamella apicola. Proteins placed by automatic annotation (unreviewed entries).

Sub-pathway: GMP from XMP (L-Gln route)
Step 1 of 1: GMP synthase (glutamine-hydrolyzing) (EC 6.3.5.2). Genes: guaA (DKK70_06975, A0A2V4E9H1)
  XMP + L-glutamine + ATP + H2O = GMP + L-glutamate + AMP + diphosphate + 2 H(+) [RHEA:11680]

Pathway: GMP biosynthesis (purine metabolism) in Gilliamella apicola.
